A KEGG organism pathway
Organism: Crocuta crocuta (spotted hyena) (Eukaryotes > Animals > Mammals > Carnivora)
Derived from the reference map by orthology, which does not show that the pathway is active here.
Only part of this genome's gene assignments is listed here.

Reaction sequence 1 (genes listed for only part of it):
(1) D-Galactose <=> alpha-D-Galactose (R10619, EC 5.1.3.3). Catalysed by aldose 1-epimerase: GALM (144231706).
(2) alpha-D-Galactose => alpha-D-Galactose 1-phosphate. ATP + alpha-D-Galactose <=> ADP + alpha-D-Galactose 1-phosphate (R01092, EC 2.7.1.6). Catalysed by galactokinase: GALK1 (144223784).
(3) alpha-D-Galactose 1-phosphate + UDP-glucose <=> UDP-alpha-D-galactose + D-Glucose 1-phosphate. Reaction R00955.
(4) UDP-alpha-D-galactose <=> UDP-glucose. UDP-glucose <=> UDP-alpha-D-galactose (R00291, EC 5.1.3.2). Catalysed by UDP-glucose 4-epimerase: GALE (144241295).

Further reactions:
* D-Galactose <=> Galactitol. D-Galactose + NADH + H+ <=> Galactitol + NAD+ (R01093, EC 1.1.1.21). Catalysed by aldehyde reductase: AKR1B1 (144237026).
* D-Tagatose 6-phosphate <=> D-Tagatose 1,6-bisphosphate. D-Tagatose 6-phosphate + ATP <=> D-Tagatose 1,6-bisphosphate + ADP (R03236, EC 2.7.1.11). Catalysed by 6-phosphofructokinase 1: PFKM (144222704), PFKL (144224448), PFKP (144227024).
* D-Tagatose 6-phosphate <=> D-Tagatose 1,6-bisphosphate. CTP + D-Tagatose 6-phosphate <=> CDP + D-Tagatose 1,6-bisphosphate (R03237, EC 2.7.1.11). Catalysed by 6-phosphofructokinase 1: PFKM, PFKL, PFKP.
* D-Tagatose 6-phosphate <=> D-Tagatose 1,6-bisphosphate. UTP + D-Tagatose 6-phosphate <=> UDP + D-Tagatose 1,6-bisphosphate (R03238, EC 2.7.1.11). Catalysed by 6-phosphofructokinase 1: PFKM, PFKL, PFKP.
* D-Tagatose 6-phosphate <=> D-Tagatose 1,6-bisphosphate. ITP + D-Tagatose 6-phosphate <=> IDP + D-Tagatose 1,6-bisphosphate (R03239, EC 2.7.1.11). Catalysed by 6-phosphofructokinase 1: PFKM, PFKL, PFKP.
* D-Galactose <=> Galactitol. D-Galactose + NADPH + H+ <=> Galactitol + NADP+ (R01095, EC 1.1.1.21). Catalysed by aldehyde reductase: AKR1B1.
* UDP-alpha-D-galactose => Lactose. UDP-alpha-D-galactose + D-Glucose <=> UDP + Lactose (R00503, EC 2.4.1.22). Catalysed by alpha-lactalbumin: LALBA (144222871); beta-1,4-galactosyltransferase 1: B4GALT1 (144229781); beta-1,4-galactosyltransferase 2: B4GALT2 (144221545).
* Lactose => alpha-D-Glucose + D-Galactose. Lactose + H2O <=> alpha-D-Glucose + D-Galactose (R01678, EC 3.2.1.108, 3.2.1.23). Catalysed by lactase-phlorizin hydrolase: LCT (144218058); beta-galactosidase: GLB1 (144223662).
* alpha-D-Glucose <=> alpha-D-Glucose 6-phosphate. ATP + alpha-D-Glucose <=> ADP + alpha-D-Glucose 6-phosphate (R01786, EC 2.7.1.1, 2.7.1.2). Catalysed by hexokinase: HK3 (144225957), HK2 (144233386), 144243456, HK1 (144243557); glucokinase: GCK (144232984).
* alpha-D-Glucose 6-phosphate <=> alpha-D-Glucose. alpha-D-Glucose 6-phosphate + H2O <=> alpha-D-Glucose + Orthophosphate (R01788, EC 3.1.3.9). Catalysed by glucose-6-phosphatase: G6PC3 (144217926), G6PC2 (144220760), G6PC1 (144244086).
* alpha-D-Galactosyl-(1->3)-1D-myo-inositol <=> D-Galactose + myo-Inositol. alpha-D-Galactosyl-(1->3)-1D-myo-inositol + H2O <=> myo-Inositol + D-Galactose (R01194, EC 3.2.1.22). Catalysed by alpha-galactosidase: GLA (144241817).
* Raffinose => Sucrose. Raffinose + H2O <=> D-Galactose + Sucrose (R01103, EC 3.2.1.22). Catalysed by alpha-galactosidase: GLA.
* Sucrose => D-Glucose + D-Fructose. Sucrose + H2O <=> D-Fructose + D-Glucose (R00801, EC 3.2.1.10, 3.2.1.20, 3.2.1.48). Catalysed by sucrase-isomaltase: SI (144221710); lysosomal alpha-glucosidase: GAA (144224310).
* Melibiose => D-Galactose + D-Glucose. Melibiose + H2O <=> D-Galactose + D-Glucose (R01101, EC 3.2.1.22). Catalysed by alpha-galactosidase: GLA.
* Stachyose => D-Galactose + Raffinose. Stachyose + H2O <=> Raffinose + D-Galactose (R03634, EC 3.2.1.22). Catalysed by alpha-galactosidase: GLA.
* D-Gal alpha 1->6D-Gal alpha 1->6D-Glucose => Melibiose + D-Galactose. D-Gal alpha 1->6D-Gal alpha 1->6D-Glucose + H2O <=> D-Galactose + Melibiose (R05549, EC 3.2.1.22). Catalysed by alpha-galactosidase: GLA.
* D-Glucose 1-phosphate <=> UDP-glucose. UTP + D-Glucose 1-phosphate <=> Diphosphate + UDP-glucose (R00289, EC 2.7.7.9). Catalysed by UTP--glucose-1-phosphate uridylyltransferase: UGP2 (144233477).
* D-Glucose 1-phosphate <=> alpha-D-Glucose 6-phosphate (R00959, EC 5.4.2.2). Catalysed by phosphoglucomutase: PGM1 (144233293); phosphoglucomutase / phosphopentomutase: PGM2 (144227329).
* 3-beta-D-Galactosyl-sn-glycerol <=> Glycerol + D-Galactose. 3-beta-D-Galactosyl-sn-glycerol + H2O <=> D-Galactose + Glycerol (R01104, EC 3.2.1.22). Catalysed by alpha-galactosidase: GLA.
* Epimelibiose <=> D-Mannose + D-Galactose. Epimelibiose + H2O <=> D-Mannose + D-Galactose (R01329, EC 3.2.1.22). Catalysed by alpha-galactosidase: GLA.
* Melibiitol <=> D-Sorbitol + D-Galactose. Melibiitol + H2O <=> D-Sorbitol + D-Galactose (R02926, EC 3.2.1.22). Catalysed by alpha-galactosidase: GLA.

The pathway described above: Galactose metabolism - Crocuta crocuta (spotted hyena)
KEGG pathway ccru00052
Class: Metabolism > Carbohydrate metabolism

Modules complete in this genome:
* UDP-Gal biosynthesis, Gal => UDP-Gal (M00554)
